AGORA2 Ewingella americana BRK18a, a genome-scale metabolic model of Ewingella americana BRK18a: subsystems with one or two reactions

Benzoate degradation
- 2-Hydroxymuconate <-> 4-Oxalocrotonate in the cytosol. 4-oxalocrotonate tautomerase (EC 5.3.2.6), encoded by A8A01_RS18390 or A8A01_RS25695 or A8A01_RS20405.
- 2-Carboxy-2,5-dihydro-5-oxofuran-2-acetate + H+ -> 5-Oxo-4,5-dihydrofuran-2-acetate + CO2 in the cytosol. 4-carboxymuconolactone decarboxylase (EC 4.1.1.44), encoded by A8A01_RS02645 or A8A01_RS20765.

Carbon fixation pathways in prokaryotes
- 3-hydroxypropanoyl-CoA(4-) <-> H2O + acryloyl-CoA(4-) in the cytosol. 3-Hydroxypropionyl-CoA hydro-lyase, encoded by A8A01_RS08015 or A8A01_RS02780.

Aminobenzoate degradation
- 4-nitrophenyl phosphate(2-) + H2O -> H+ + phosphate + 4-Hydroxynitrobenzene, p-Nitrophenol in the cytosol. 4-Nitrophenyl phosphate phosphohydrolase (EC 3.1.3.1, 3.1.3.2, 3.1.3.41), encoded by A8A01_RS20200.

Methane metabolism
- D-arabino-6-Phospho-hex-3-ulose <-> D-Fructose 6-phosphate in the cytosol. 6-phospho-3-hexuloisomerase (EC 5.3.1.27), encoded by A8A01_RS22265.

Ascorbate and aldarate metabolism
- L-ascorbate-6-phosphate + H2O -> 3-keto-L-gulonate-6-phosphate + H+ in the cytosol. L-ascorbate 6-phosphate lactonase (EC 3.1.1.-), encoded by A8A01_RS17970.

Nucleotide sugar metabolism
- dTTP + D-Glucose 1-phosphate + H+ -> dTDP-glucose(2-) + Diphosphate in the cytosol. Glucose-1-Phosphate Thymidylyltransferase (EC 2.7.7.24), encoded by A8A01_RS20970.
- dTDP-glucose(2-) -> dTDP-4-dehydro-6-deoxy-alpha-D-glucose(2-) + H2O in the cytosol. DTDPglucose 4, 6-Dehydratase (EC 4.2.1.46), encoded by A8A01_RS24205 or A8A01_RS06110 or A8A01_RS20960.

tRNA Charging
- L-Glutamyl-tRNA(Glu) + H+ + NADPH -> L-Glutamate 1-semialdehyde + NADP+ + tRNA (Glu) in the cytosol. glutamyl-tRNA reductase (EC 1.2.1.70), encoded by A8A01_RS23705.
- ATP + L-glutamate + tRNA (Glu) -> AMP + L-Glutamyl-tRNA(Glu) + Diphosphate in the cytosol. Glutamyl-tRNA synthetase (EC 6.1.1.17), encoded by A8A01_RS25055.

Tetrahydrobiopterin metabolism
- GTP + H2O -> 7,8-dihydroneopterin 3-triphosphate(4-) + Formate + H+ in the cytosol. GTP Cyclohydrolase I (EC 3.5.4.16), encoded by A8A01_RS27650 or A8A01_RS13040.

Miscellaneous
- CO2 + H2O <-> H+ + Bicarbonate in the cytosol. Carboxylic Acid Dissociation (EC 4.2.1.1), encoded by A8A01_RS18245 or A8A01_RS30915.

Drug metabolism
- ATP [cytosol] + H2O [cytosol] + potassium [periplasm] -> ADP [cytosol] + H+ [periplasm] + potassium [cytosol] + phosphate [cytosol]. H+/K+ Gastric/Non-Gastric P-ATPase And ABC ATPase, periplasmatic (EC 3.6.3.10, 3.6.3.12), no gene assigned.
- 2 H+ [periplasm] + NADH [cytosol] + NADP+ [cytosol] -> 2 H+ [cytosol] + NAD+ [cytosol] + NADPH [cytosol]. NAD(P) transhydrogenase, periplasmatic (EC 1.6.1.1), no gene assigned.

Biosynthesis of siderophore group nonribosomal peptides
- H2O + Isochorismate -> 2,3-Dihydro-2,3-dihydroxybenzoate + Pyruvate in the cytosol. isochorismatase (EC 3.3.2.1), encoded by A8A01_RS29665 or A8A01_RS13130 or A8A01_RS20660.

Squalene and cholesterol synthesis
- Isopentenyl diphosphate <-> Dimethylallyl diphosphate in the cytosol. Isopentenyl-Diphosphate D-Isomerase (EC 5.3.3.2), encoded by A8A01_RS12015.

Oxidative phosphorylation
- H2O + Diphosphate -> H+ + 2 phosphate in the cytosol. Inorganic Diphosphatase (EC 3.6.1.1), encoded by A8A01_RS32855.

Lipoate metabolism
- ATP + Lipoate <-> lipoyl-AMP(1-) + Diphosphate in the cytosol. RE1944 (EC 2.3.1.65), encoded by A8A01_RS24625 or A8A01_RS31490.